MapMan bin: Carbohydrate metabolism > sucrose metabolism > degradation > sucrose synthase
Species: Lonicera japonica
Database: MapMan bin assignment (PLAZA 5.0)
Identifier: 3.1.4.2
Parent bin: Carbohydrate metabolism > sucrose metabolism > degradation

Genes assigned to this bin (7):
- Lj2A1198T69
- Lj3A824T70
- Lj3A825G34
- Lj3C824T17
- Lj4C251G3
- Lj5A166G72
- Lj7C692T11
